Biosynthesis of unsaturated fatty acids - Carex rostrata (bottle sedge)
KEGG pathway crot01040
Organism: Carex rostrata (bottle sedge) (Eukaryotes > Plants > Monocots > Sedge family)
Projected from a reference pathway through KEGG orthologs, so not all of it need apply to this organism.
Only part of this genome's gene assignments is listed here.
Class: Metabolism > Lipid metabolism

Reactions:
  3-Hydroxyoctadecanoyl-CoA => (2E)-Octadecenoyl-CoA. 3-Hydroxyoctadecanoyl-CoA <=> (2E)-Octadecenoyl-CoA + H2O (R07760, EC 4.2.1.134). Catalysed by very-long-chain (3R)-3-hydroxyacyl-CoA dehydratase: 144573238.
  NADPH + H+ + (2E)-Octadecenoyl-CoA => Stearoyl-CoA. (2E)-Octadecenoyl-CoA + NADPH + H+ <=> Stearoyl-CoA + NADP+ (R07761, EC 1.3.1.93). Catalysed by very-long-chain enoyl-CoA reductase: CER10 (144555397).
